Clusters of the STRING functional association network
Organism: Bacillus cereus ATCC 14579
Each line gives the genes, then the name.

BC_1493, BC_1494, BC_2275, BC_5230, BC_5231 -> Mixed, incl. YolD-like protein, and Protein of unknown function (DUF1232)
prpE, BC_2429, BC_2430, BC_2431, BC_2432, BC_5032 -> Mixed, incl. Nucleotide diphosphatase activity, and Methyltransferase domain
BC_1385, msrA, BC_4691, BC_4926, BC_5142, msrB -> Mixed, incl. Peptide methionine sulfoxide reductase, and Glutaredoxin
BC_0022, tadA, BC_1100, BC_1102, BC_2110, BC_2111, BC_2312, ltrA, BC_3170, BC_3171, BC_3172, BC_3657, BC_3658, BC_4816 -> Mostly uncharacterized, incl. Adenosine to inosine editing, and Diacylglycerol kinase catalytic domain (presumed)
BC_0022, tadA, ltrA, BC_3657, BC_3658, BC_4816 -> Mixed, incl. Adenosine to inosine editing, and Diacylglycerol kinase catalytic domain (presumed)
BC_1100, BC_1102, BC_2110, BC_2111, BC_2312 -> Mixed, incl. Ubiquinone metabolic process, and Protein phosphorylation
BC_0448, BC_1120, BC_1121, BC_1122, BC_1123, BC_1346, BC_1347, BC_1348, BC_2387, BC_2388, BC_2389, BC_2390, BC_2391, BC_2956, BC_2957, BC_3997, BC_3998, BC_4565, BC_4566, BC_4567, BC_4626, BC_4627, BC_4995, BC_4997, BC_4998, BC_4999, BC_5046, BC_5047, BC_5048, BC_5049 -> Mostly uncharacterized, incl. CAAX-box protein maturation, and Coat F domain
BC_0448, BC_2387, BC_2388, BC_2389, BC_2390, BC_2391, BC_2956, BC_2957, BC_3997, BC_3998, BC_4995, BC_4997, BC_4998, BC_4999 -> Mostly uncharacterized, incl. Coat F domain, and Calcium ion transport
BC_0448, BC_4995, BC_4997, BC_4998, BC_4999 -> Mixed, incl. Coat F domain, and Calcium ion transport
BC_2387, BC_2388, BC_2389, BC_2390, BC_2391 -> Mixed, incl. Toxic anion resistance protein (TelA), and tRNA (uracil) methyltransferase activity
BC_1120, BC_1121, BC_1122, BC_1123, BC_1346, BC_1347, BC_1348, BC_4565, BC_4566, BC_4567, BC_5046, BC_5047, BC_5048, BC_5049 -> Mixed, incl. CAAX-box protein maturation, and Ferric iron binding
BC_1120, BC_1121, BC_1122, BC_1123, BC_5049 -> Mixed, incl. Peptidase family M48, and Protein of unknown function (DUF418)
BC_1346, BC_1347, BC_1348, BC_4565, BC_4566, BC_4567 -> Mostly uncharacterized, incl. CAAX-box protein maturation
rex, BC_0737, BC_0738, BC_1366, BC_1602, BC_1603, BC_1605, BC_1606, BC_1608, actP, BC_1610, BC_1611, BC_1890, BC_1891, BC_1892, BC_1893, BC_1894, BC_1895, BC_1896, BC_1897, BC_1898, BC_1899, BC_1901, BC_1903, BC_1904, BC_1905, BC_3600, BC_4062, thpR, BC_5360 -> Mostly uncharacterized, incl. Trypsin-like peptidase domain, and Protein of unknown function (DUF3986)
rex, BC_1366, BC_1602, BC_1603, BC_1890, BC_1891, BC_1892, BC_1893, BC_1894, BC_1895, BC_1896, BC_1897, BC_1898, BC_1899, BC_1901, BC_1903, BC_1904, BC_1905, BC_3600, BC_4062, BC_5360 -> Mostly uncharacterized, incl. Trypsin-like peptidase domain, and CoA binding domain
BC_1890, BC_1891, BC_1892, BC_1893, BC_1895, BC_1896, BC_1897, BC_1898, BC_1899, BC_1901, BC_1903, BC_1904, BC_1905 -> Mixed, incl. Coiled coil
BC_1893, BC_1895, BC_1896, BC_1897, BC_1898, BC_1899 -> Uncharacterized
rex, BC_1366, BC_1894, BC_3600, BC_4062, BC_5360 -> Mixed, incl. Trypsin-like peptidase domain, and CoA binding domain
BC_1605, BC_1606, BC_1608, actP, BC_1610, BC_1611 -> Mixed, incl. Protein of unknown function (DUF3986), and Sodium:solute symporter family
BC_0366, BC_0367, BC_0368, BC_0369, BC_0944, BC_1619, BC_2014, BC_2015, BC_2143, BC_2144, BC_2145, BC_2332, BC_2601, BC_3038, BC_3040, BC_4030, BC_4454, BC_4455, BC_4456, BC_4457, BC_4458, BC_4459, BC_4460, BC_4484, BC_4485, BC_4486, BC_4487, BC_4488, BC_4489 -> Mixed, incl. DNA modification, and Site of DNA damage
BC_0944, BC_1619, BC_2014, BC_2332, BC_4030, BC_4454, BC_4455, BC_4456, BC_4457, BC_4458, BC_4459, BC_4460, BC_4484, BC_4485, BC_4486, BC_4487, BC_4488, BC_4489 -> Mixed, incl. DNA restriction-modification system, and Site of DNA damage
BC_0944, BC_1619, BC_2014, BC_4030, BC_4454, BC_4455, BC_4456, BC_4457, BC_4458, BC_4459, BC_4460 -> Mixed, incl. DNA restriction-modification system, and Enoyl-(Acyl carrier protein) reductase
BC_4456, BC_4457, BC_4458, BC_4459, BC_4460 -> DNA restriction-modification system
BC_2332, BC_4484, BC_4485, BC_4486, BC_4487, BC_4488 -> Mixed, incl. Site of DNA damage, and DNA methylation on adenine
BC_0366, BC_0367, BC_0368, BC_0369, BC_3038, BC_3040 -> Mostly uncharacterized, incl. EamA-like transporter family
BC_0540, BC_1990, BC_1992, BC_1993, BC_2051, BC_2052, BC_2053, BC_2054, BC_2537, BC_2685, BC_2686, BC_2687, BC_2692, BC_2761, BC_2857, BC_2859, BC_2860, BC_2865, BC_3027, BC_3028, BC_3029, BC_3333, BC_3334, BC_3336, BC_3337, BC_3338, BC_3339, BC_3530, BC_3531, BC_3625, BC_3764, BC_4024, mgtA, BC_4141, BC_4153, BC_4615, BC_4616, BC_4617, BC_4895, BC_4956, BC_4957, BC_4958, BC_5408 -> Mixed, incl. NUDIX domain, and MgtC family
BC_0540, BC_1990, BC_1992, BC_1993, BC_2685, BC_2686, BC_2687, BC_2692, BC_2761, BC_3027, BC_3028, BC_3029, BC_3333, BC_3334, BC_3336, BC_3337, BC_3338, BC_3339, BC_3625, BC_3764, BC_4024, BC_4153, BC_4615, BC_4616, BC_4617, BC_4956, BC_4957, BC_4958, BC_5408 -> Mixed, incl. NUDIX domain, and Protein of unknown function (DUF2785)
BC_0540, BC_1990, BC_1992, BC_1993, BC_2685, BC_2686, BC_2687, BC_2692, BC_2761, BC_3027, BC_3028, BC_3029, BC_3625, BC_3764, BC_4024, BC_4153, BC_4615, BC_4616, BC_4617, BC_4956, BC_4957, BC_4958 -> Mixed, incl. NUDIX domain, and DNA ligase (ATP) activity
BC_0540, BC_1990, BC_1992, BC_1993, BC_2692, BC_2761, BC_3027, BC_3028, BC_3029, BC_3625, BC_3764, BC_4024, BC_4153, BC_4956, BC_4957, BC_4958 -> Mixed, incl. NUDIX domain, and DNA ligase (ATP) activity
BC_0540, BC_2692, BC_2761, BC_3625, BC_4024, BC_4153 -> NUDIX domain
BC_4392, BC_4393, BC_4424, thiI, BC_4648, BC_4723, BC_4935, BC_4952, sufB, BC_4980, BC_4981, sufD, sufC, BC_5035 -> Iron-sulfur cluster assembly, and RNA adenylyltransferase activity
BC_1990, BC_3027, BC_3028, BC_3029, BC_4956, BC_4957, BC_4958 -> Mixed, incl. DNA ligase (ATP) activity, and Domain of unknown function (DUF1963)
BC_4392, BC_4393, BC_4424, thiI, BC_4648, BC_4723 -> [2Fe-2S] cluster assembly, and RNA adenylyltransferase activity
BC_3333, BC_3334, BC_3336, BC_3337, BC_3338, BC_3339, BC_5408 -> Mixed, incl. Chlorocyclohexane and chlorobenzene degradation, and Protein of unknown function (DUF2785)
BC_2051, BC_2052, BC_2053, BC_2054, BC_2537, BC_3530, BC_3531, mgtA, BC_4141, BC_4895 -> Mixed, incl. MgtC family, and Styrene degradation
BC_2051, BC_2052, BC_2053, BC_2054, BC_2537 -> Styrene degradation, and D-alanyl-D-alanine carboxypeptidase
BC_3530, BC_3531, mgtA, BC_4141, BC_4895 -> MgtC family, and Cation transport ATPase (P-type)
BC_0200, BC_0201, BC_0202, BC_0203, BC_0204, BC_1129, BC_1130, cspA, BC_1573, BC_1574, BC_1575, BC_2730, BC_2732, BC_3058, BC_4195, BC_4196, BC_4246, BC_4247, BC_4248, BC_4252, BC_4781, BC_4782, BC_4783 -> Mostly uncharacterized, incl. Dephosphorylation, and Export across plasma membrane
BC_0200, BC_0201, BC_0202, BC_0203, BC_0204, BC_1129, BC_1130, cspA, BC_1573, BC_1574, BC_1575, BC_3058, BC_4195, BC_4196, BC_4246, BC_4247, BC_4248, BC_4252 -> Mostly uncharacterized, incl. Export across plasma membrane, and D-arabinono-1,4-lactone oxidase
BC_0200, BC_0201, BC_0202, BC_0203, BC_0204, BC_1129, BC_1130, cspA, BC_4246, BC_4247, BC_4248, BC_4252 -> Mostly uncharacterized, incl. Export across plasma membrane, and D-arabinono-1,4-lactone oxidase
